UDP-alpha-D-glucuronate biosynthesis in Aliirhizobium cellulosilyticum

Class: Nucleotide-sugar biosynthesis. Proteins placed by automatic annotation (unreviewed entries).

Sub-pathway: UDP-alpha-D-glucuronate from UDP-alpha-D-glucose
Step 1 of 1: UDP-glucose 6-dehydrogenase (EC 1.1.1.22). Genes: GGE31_004161 (A0A7W6SAQ2)
  UDP-alpha-D-glucose + 2 NAD(+) + H2O = UDP-alpha-D-glucuronate + 2 NADH + 3 H(+) [RHEA:23596]
